Protein modification > targeting peptide maturation > endomembrane system > SPC endoplasmic signal peptidase complex > component SPCs2
Beta vulgaris, MapMan bin assignment (PLAZA 5.0)

Identifier: 18.11.1.1.3
Parent bin: Protein modification > targeting peptide maturation > endomembrane system > SPC endoplasmic signal peptidase complex

Genes assigned to this bin (1):
- EL10Ac2g04131
